Organism: Cylicostephanus goldi. Proteins placed by automatic annotation (unreviewed entries).

Member: 3-hydroxyisobutyryl-CoA hydrolase (EC 3.1.2.4). Genes: CGOC_LOCUS6450 (A0A3P6TRP9)
  3-hydroxy-2-methylpropanoyl-CoA + H2O = 3-hydroxy-2-methylpropanoate + CoA + H(+) [RHEA:20888]

Pathway: L-valine degradation (amino-acid degradation) in Cylicostephanus goldi.
